Prephenate biosynthesis in Zoogloea oleivorans

Class: Metabolic intermediate biosynthesis. Proteins placed by automatic annotation (unreviewed entries).

Sub-pathway: prephenate from chorismate
Step 1 of 1: chorismate mutase (EC 5.4.99.5); prephenate dehydratase (EC 4.2.1.51). Genes: pheA (ETQ85_21680, A0A6C2CH52)
  chorismate = prephenate [RHEA:13897]
  prephenate + H(+) = 3-phenylpyruvate + CO2 + H2O [RHEA:21648]
